Glycolysis in Rhodococcus ruber BKS 20-38

Class: Carbohydrate degradation. Proteins placed by automatic annotation (unreviewed entries).

Sub-pathway: D-glyceraldehyde 3-phosphate and glycerone phosphate from D-glucose
Step 2 of 4: glucose-6-phosphate isomerase (EC 5.3.1.9). Genes: pgi (G352_18392, M2Z3H0)
  alpha-D-glucose 6-phosphate = beta-D-fructose 6-phosphate [RHEA:11816]
Step 3 of 4: 6-phosphofructokinase (EC 2.7.1.11). Genes: pfkA (G352_14478, M2ZS59)
  beta-D-fructose 6-phosphate + ATP = beta-D-fructose 1,6-bisphosphate + ADP + H(+) [RHEA:16109]
Step 4 of 4: fructose-bisphosphate aldolase (EC 4.1.2.13). Genes: G352_21511 (M2Z8V3)
  beta-D-fructose 1,6-bisphosphate = D-glyceraldehyde 3-phosphate + dihydroxyacetone phosphate [RHEA:14729]

Sub-pathway: D-glyceraldehyde 3-phosphate from glycerone phosphate
Step 1 of 1: triose-phosphate isomerase (EC 5.3.1.1). Genes: tpiA (G352_27069, M2Y7L5)
  D-glyceraldehyde 3-phosphate = dihydroxyacetone phosphate [RHEA:18585]

Sub-pathway: pyruvate from D-glyceraldehyde 3-phosphate
Step 2 of 5: phosphoglycerate kinase (EC 2.7.2.3). Genes: pgk (G352_27064, M2WQC7)
  (2R)-3-phosphoglycerate + ATP = (2R)-3-phospho-glyceroyl phosphate + ADP [RHEA:14801]
Step 3 of 5: phosphoglycerate mutase (2,3-diphosphoglycerate-dependent) (EC 5.4.2.11); phosphoglycerate mutase (2,3-diphosphoglycerate-independent) (EC 5.4.2.12). Genes: gpmA (G352_17334, M2ZPQ9)
  (2R)-2-phosphoglycerate = (2R)-3-phosphoglycerate [RHEA:15901]
Step 4 of 5: phosphopyruvate hydratase (EC 4.2.1.11). Genes: eno (G352_05060, M2YX03)
  (2R)-2-phosphoglycerate = phosphoenolpyruvate + H2O [RHEA:10164]
Step 5 of 5: pyruvate kinase (EC 2.7.1.40). Genes: G352_08397 (M2YUT5)
  pyruvate + ATP = phosphoenolpyruvate + ADP + H(+) [RHEA:18157]

Not placed at a step:
Other members. Genes: G352_19461 (M2Z0D6)
